L-cysteine biosynthesis in Novispirillum itersonii

Class: Amino-acid biosynthesis. Proteins placed by automatic annotation (unreviewed entries).

Sub-pathway: L-cysteine from L-serine
Step 1 of 2: serine O-acetyltransferase (EC 2.3.1.30). Genes: FHS48_002940 (A0A7X0DMW9)
  L-serine + acetyl-CoA = O-acetyl-L-serine + CoA [RHEA:24560]
